L-proline degradation into L-glutamate in Flexivirga oryzae

Class: Amino-acid degradation. Proteins placed by automatic annotation (unreviewed entries).

Sub-pathway: L-glutamate from L-proline
Step 1 of 2: proline dehydrogenase (EC 1.5.5.2). Genes: FHU39_002941 (A0A839N9Q6)
  L-proline + a quinone = (S)-1-pyrroline-5-carboxylate + a quinol + H(+) [RHEA:23784]
